Malonyl-CoA biosynthesis in Streptococcus thermophilus LMG 18311

Class: Lipid metabolism. Proteins placed by automatic annotation (unreviewed entries).

Sub-pathway: malonyl-CoA from acetyl-CoA
Step 1 of 1: biotin carboxylase (EC 6.3.4.14). Genes: accC (stu0391, Q5M5R3)
  N(6)-biotinyl-L-lysyl-[protein] + hydrogencarbonate + ATP = N(6)-carboxybiotinyl-L-lysyl-[protein] + ADP + phosphate + H(+) [RHEA:13501]
